Organism: Rosa multiflora
Source: RmultifloraCyc enzyme list, placed on PMN pathways by enzyme name (computationally predicted pathway/genome database)

Reactions in order:
1. glycerone phosphate + D-glyceraldehyde 3-phosphate <=> β-D-fructofuranose 1,6-bisphosphate (EC 4.1.2.13)
   enzyme: fructose-bisphosphate aldolase, encoded by RMU_SC0005400.1_G000019, RMU_SC0000352.1_G000030, RMU_SC0000770.1_G000022, RMU_SC0008192.1_G000001, RMU_SC0008192.1_G000002, RMU_SC0002837.1_G000002, RMU_CO8106712.1_G000001, RMU_CO8224482.1_G000001, RMU_CO8245485.1_G000001, RMU_CO8323061.1_G000001
   follows step 9
2. β-D-fructofuranose 1,6-bisphosphate + H2O => β-D-fructofuranose 6-phosphate + phosphate (EC 3.1.3.11; location: periplasm (sensu Gram-negative Bacteria), cytosol)
   enzyme: fructose-1,6-bisphosphatase, encoded by RMU_SC0000642.1_G000021, RMU_SC0006492.1_G000023, RMU_SC0002011.1_G000002, RMU_SC0010532.1_G000007, RMU_SC0011044.1_G000003, RMU_SC0005043.1_G000001
3. β-D-fructofuranose 6-phosphate + D-glyceraldehyde 3-phosphate <=> D-erythrose 4-phosphate + D-xylulose 5-phosphate (EC 2.2.1.1)
   enzyme: transketolase, encoded by RMU_CO8514097.1_G000001, RMU_SC0000778.1_G000002, RMU_SC0005220.1_G000014, RMU_SSC0000252.1_G000037
4. D-xylulose 5-phosphate <=> D-ribulose 5-phosphate (EC 5.1.3.1)
   enzyme: ribulose-phosphate 3-epimerase, encoded by RMU_SC0021327.1_G000005, RMU_SC0003920.1_G000021, RMU_SC0010642.1_G000016
   follows step 12
5. D-ribulose 5-phosphate + ATP => H+ + D-ribulose-1,5-bisphosphate + ADP (EC 2.7.1.19)
   enzyme: phosphoribulokinase, encoded by RMU_SC0000394.1_G000036, RMU_CO7959433.1_G000001
   follows step 13
6. D-ribulose-1,5-bisphosphate + CO2 + H2O => 2 3-phospho-D-glycerate + 2 H+ (EC 4.1.1.39)
   enzyme: ribulose bisphosphate carboxylase, encoded by RMU_SC0000239.1_G000052, RMU_SC0001405.1_G000012, RMU_CO8187892.1_G000001, RMU_SC0012196.1_G000003, RMU_CO8397811.1_G000001, RMU_SC0012591.1_G000003, RMU_SSC0000339.1_G000037
7. 3-phospho-D-glycerate + ATP <=> 3-phospho-D-glyceroyl phosphate + ADP (EC 2.7.2.3)
   enzyme: phosphoglycerate kinase, encoded by RMU_SC0005699.1_G000008, RMU_SC0000761.1_G000001, RMU_SC0007341.1_G000010, RMU_SC0030800.1_G000001, RMU_SC0030801.1_G000001, RMU_SC0042122.1_G000001, RMU_SC0002482.1_G000033, RMU_SC0002700.1_G000004, RMU_SC0003127.1_G000018, RMU_CO8408509.1_G000001
8. 3-phospho-D-glyceroyl phosphate + NADPH + H+ => D-glyceraldehyde 3-phosphate + phosphate + NADP+ (EC 1.2.1.13)
   enzyme: glyceraldehyde-3-phosphate dehydrogenase, encoded by RMU_SSC0000468.1_G000003, RMU_SC0000033.1_G000020, RMU_SC0000243.1_G000023, RMU_SC0005371.1_G000004, RMU_SC0000379.1_G000002, RMU_SC0019128.1_G000001, RMU_SC0020340.1_G000003, RMU_SC0026565.1_G000003, RMU_SC0007885.1_G000015, RMU_CO7984792.1_G000001, RMU_SC0002538.1_G000027, RMU_SC0002637.1_G000006, RMU_SC0002637.1_G000007, RMU_SC0009152.1_G000005, RMU_SC0003314.1_G000002, RMU_CO8213408.1_G000001, RMU_SC0003545.1_G000007, RMU_SC0009440.1_G000004, RMU_CO8231685.1_G000001, RMU_CO8268243.1_G000001, RMU_SC0004033.1_G000020, RMU_SC0010418.1_G000004, RMU_SC0004787.1_G000001, RMU_CO8396877.1_G000001, RMU_CO8412739.1_G000001
9. D-glyceraldehyde 3-phosphate <=> glycerone phosphate (EC 5.3.1.1)
   enzyme: triose-phosphate isomerase, encoded by RMU_SC0014291.1_G000008, RMU_SC0005398.1_G000001, RMU_SC0001288.1_G000010, RMU_SC0031911.1_G000001, RMU_SC0003352.1_G000017, RMU_SC0011000.1_G000007, RMU_CO8334605.1_G000001, RMU_CO8401445.1_G000001
10. D-sedoheptulose 1,7-bisphosphate <=> glycerone phosphate + D-erythrose 4-phosphate (EC 4.1.2.13)
   no enzyme is linked to this step in the database
11. H2O + D-sedoheptulose 1,7-bisphosphate => D-sedoheptulose 7-phosphate + phosphate (EC 3.1.3.37)
   enzyme: sedoheptulose bisphosphatase, encoded by RMU_SC0000968.1_G000014, RMU_SC0001482.1_G000011
12. D-sedoheptulose 7-phosphate + D-glyceraldehyde 3-phosphate <=> D-ribose 5-phosphate + D-xylulose 5-phosphate (EC 2.2.1.1)
   enzyme: transketolase, encoded by RMU_CO8514097.1_G000001, RMU_SC0000778.1_G000002, RMU_SC0005220.1_G000014, RMU_SSC0000252.1_G000037
13. D-ribose 5-phosphate <=> D-ribulose 5-phosphate (EC 5.3.1.6)
   enzyme: ribose-5-phosphate isomerase, encoded by RMU_SSC0000467.1_G000022, RMU_SC0000212.1_G000012, RMU_SC0017268.1_G000003, RMU_SC0005532.1_G000008, RMU_SC0000424.1_G000018, RMU_SC0005852.1_G000007, RMU_SC0000578.1_G000020, RMU_SC0000785.1_G000022, RMU_SC0021369.1_G000003, RMU_SC0000920.1_G000002, RMU_SC0001083.1_G000015, RMU_SC0001132.1_G000013, RMU_SC0001609.1_G000025, RMU_SC0001687.1_G000019, RMU_SC0001708.1_G000048, RMU_SC0001913.1_G000050, RMU_SC0002575.1_G000002, RMU_SC0002579.1_G000002, RMU_SC0002901.1_G000002, RMU_SC0002964.1_G000004, RMU_SC0003153.1_G000012, RMU_SC0003216.1_G000009, RMU_SC0003536.1_G000004, RMU_SC0003729.1_G000007, RMU_SC0004058.1_G000023, RMU_SSC0000112.1_G000017, RMU_SC0005054.1_G000011, RMU_SSC0000421.1_G000068, RMU_SSC0000421.1_G000073

Genes (106): RMU_SC0005400.1_G000019, RMU_SC0000352.1_G000030, RMU_SC0000770.1_G000022, RMU_SC0008192.1_G000001, RMU_SC0008192.1_G000002, RMU_SC0002837.1_G000002, RMU_CO8106712.1_G000001, RMU_CO8224482.1_G000001, RMU_CO8245485.1_G000001, RMU_CO8323061.1_G000001, RMU_SC0000642.1_G000021, RMU_SC0006492.1_G000023, RMU_SC0002011.1_G000002, RMU_SC0010532.1_G000007, RMU_SC0011044.1_G000003, RMU_SC0005043.1_G000001, RMU_CO8514097.1_G000001, RMU_SC0000778.1_G000002, RMU_SC0005220.1_G000014, RMU_SSC0000252.1_G000037, RMU_SC0021327.1_G000005, RMU_SC0003920.1_G000021, RMU_SC0010642.1_G000016, RMU_SC0000394.1_G000036, RMU_CO7959433.1_G000001, RMU_SC0000239.1_G000052, RMU_SC0001405.1_G000012, RMU_CO8187892.1_G000001, RMU_SC0012196.1_G000003, RMU_CO8397811.1_G000001, RMU_SC0012591.1_G000003, RMU_SSC0000339.1_G000037, RMU_SC0005699.1_G000008, RMU_SC0000761.1_G000001, RMU_SC0007341.1_G000010, RMU_SC0030800.1_G000001, RMU_SC0030801.1_G000001, RMU_SC0042122.1_G000001, RMU_SC0002482.1_G000033, RMU_SC0002700.1_G000004, RMU_SC0003127.1_G000018, RMU_CO8408509.1_G000001, RMU_SSC0000468.1_G000003, RMU_SC0000033.1_G000020, RMU_SC0000243.1_G000023, RMU_SC0005371.1_G000004, RMU_SC0000379.1_G000002, RMU_SC0019128.1_G000001, RMU_SC0020340.1_G000003, RMU_SC0026565.1_G000003, RMU_SC0007885.1_G000015, RMU_CO7984792.1_G000001, RMU_SC0002538.1_G000027, RMU_SC0002637.1_G000006, RMU_SC0002637.1_G000007, RMU_SC0009152.1_G000005, RMU_SC0003314.1_G000002, RMU_CO8213408.1_G000001, RMU_SC0003545.1_G000007, RMU_SC0009440.1_G000004, RMU_CO8231685.1_G000001, RMU_CO8268243.1_G000001, RMU_SC0004033.1_G000020, RMU_SC0010418.1_G000004, RMU_SC0004787.1_G000001, RMU_CO8396877.1_G000001, RMU_CO8412739.1_G000001, RMU_SC0014291.1_G000008, RMU_SC0005398.1_G000001, RMU_SC0001288.1_G000010, RMU_SC0031911.1_G000001, RMU_SC0003352.1_G000017, RMU_SC0011000.1_G000007, RMU_CO8334605.1_G000001, RMU_CO8401445.1_G000001, RMU_SC0000968.1_G000014, RMU_SC0001482.1_G000011, RMU_SSC0000467.1_G000022, RMU_SC0000212.1_G000012, RMU_SC0017268.1_G000003, RMU_SC0005532.1_G000008, RMU_SC0000424.1_G000018, RMU_SC0005852.1_G000007, RMU_SC0000578.1_G000020, RMU_SC0000785.1_G000022, RMU_SC0021369.1_G000003, RMU_SC0000920.1_G000002, RMU_SC0001083.1_G000015, RMU_SC0001132.1_G000013, RMU_SC0001609.1_G000025, RMU_SC0001687.1_G000019, RMU_SC0001708.1_G000048, RMU_SC0001913.1_G000050, RMU_SC0002575.1_G000002, RMU_SC0002579.1_G000002, RMU_SC0002901.1_G000002, RMU_SC0002964.1_G000004, RMU_SC0003153.1_G000012, RMU_SC0003216.1_G000009, RMU_SC0003536.1_G000004, RMU_SC0003729.1_G000007, RMU_SC0004058.1_G000023, RMU_SSC0000112.1_G000017, RMU_SC0005054.1_G000011, RMU_SSC0000421.1_G000068, RMU_SSC0000421.1_G000073

This is the pathway Calvin-Benson-Bassham cycle

Identifier: CALVIN-PWY
Synonyms: photosynthetic dark reactions; photosynthetic CO2 fixation; reductive pentose phosphate pathway; Calvin cycle; photosynthesis - dark reaction; carbon fixation; Calvin-Benson cycle
Pathway class: Autotrophic CO2 Fixation; Sugar Biosynthesis
Part of: oxygenic photosynthesis
Evidence in the reference record: computational

Summary (from the reference record of this pathway):
General Information: Rubisco (ribulose bisphosphate carboxylase/oxygenase) is a bifunctional enzyme that catalyzes both the carboxylation and oxygenation of D-ribulose-1,5-bisphosphate (RuBP). The carboxylation process is generally known as CO2 fixation (this pathway) whereas the oxygenation process is known as photorespiration (photorespiration). This pathway is the only pathway in plants that can catalyze the net fixation of CO2. Indeed, globally through the action of the metabolic process, three molecules CO2 are combined along with one Pi into a three-carbon sugar phosphate (D-glyceraldehyde 3-phosphate and glycerone phosphate, which interconvert and are also known as triose-P). This cycle occurs in the stroma of the chloroplasts. It is composed of 13 reactions catalyzed by 11 enzymes. The pathway has three distinct phases: (i) one of the major steps of the pathway is the carboxylation of RuBP by Rubisco into two molecules of 3-phospho-D-glycerate; (ii) the reduction of 3-phospho-D-glycerate into triose-P; and (iii) the regeneration of the primary acceptor RuBP. As a result, it takes three turns of the cycle to generate one net molecule of triose-P. This triose-P can have several fates: it can be used (i) to generate more RuBP (five turns of the cycle will generate an additional RuBP molecule if triose-P is reinvested); (ii) to produce starch in the chloroplast (see starch biosynthesis); (iii) to produce sucrose (see PWYQT-4428); or (iv) to be converted into 3-phospho-D-glycerate, thereby generating ATP and reductant [NAD(P)H] (Note: the latter two conversions occur in the cytosol and require triose-P to be exported from the chloroplast via the phosphate translocator in exchange from Pi from the cytosol). The Calvin cycle has many regulatory points of control, some of which are reviewed in. Three factors will be noted here that determine the rate of cycling of the pathway: (i) the rate of utilization of triose-P for the synthesis of carbohydrates and other compounds, (ii) light by way of the electron transport at the level of the redox regulation by the thioredoxin system, the modulation of enzymatic activity by NADPH and ATP, and changes in stromal pH and Mg2+; and (iii) the regulation of Rubisco by CO2 (of which the regulation by CPDQT-10 is an element; see CA1P biosynthesis).
